Organism: Gleimia coleocanis DSM 15436. Proteins placed by automatic annotation (unreviewed entries).

Sub-pathway: AMP from ADP
Step 1 of 1: adenylate kinase (EC 2.7.4.3). Genes: adk (HMPREF0044_0420, C0VZ30)
  AMP + ATP = 2 ADP [RHEA:12973]

Sub-pathway: AMP from adenine
Step 1 of 1: adenine phosphoribosyltransferase (EC 2.4.2.7). Genes: apt (HMPREF0044_1338, C0W1P8)
  AMP + diphosphate = 5-phospho-alpha-D-ribose 1-diphosphate + adenine [RHEA:16609]

Pathway: AMP biosynthesis via salvage pathway (purine metabolism) in Gleimia coleocanis DSM 15436.
